Urate degradation in Franzmannia pantelleriensis

Class: Purine metabolism. Proteins placed by automatic annotation (unreviewed entries).

Sub-pathway: (S)-allantoin from urate
Step 3 of 3: 2-oxo-4-hydroxy-4-carboxy-5-ureidoimidazoline decarboxylase (EC 4.1.1.97). Genes: SAMN05192555_105244 (A0A1G9LEI2)
  5-hydroxy-2-oxo-4-ureido-2,5-dihydro-1H-imidazole-5-carboxylate + H(+) = (S)-allantoin + CO2 [RHEA:26301]
